Xylose degradation

Organism: Erythranthe guttata
Source: Plant Reactome R-MGU-1119451

Inferred computationally, by protein orthology, from the curated rice pathway; names of forms and residue numbers follow that pathway's proteins.

Part of: Carbohydrate metabolism

Steps in order:

Reaction 1: Xylose isomerase
Inputs: D-xylose
Outputs: D-xylulose
Takes place in: cytosol
Enzyme or catalyst: Homologues of xylose isomerase (LOC_OS07G47290), xylose isomerase activity (EC 5.3.1.5)
Where:
  D-xylose = aldehydo-D-xylose
  Homologues of xylose isomerase (LOC_OS07G47290) = any of Migut.K00260.1, Migut.J01448.1
Next: step 2

Reaction 2: Xylulokinase
Inputs: ATP + D-xylulose
Outputs: ADP + D-xylulose 5-phosphate + H+
Takes place in: cytosol
Enzyme or catalyst: Migut.C00423.1, D-xylulokinase activity (EC 2.7.1.17)

Participating genes (3): Migut.C00423.1, Migut.J01448.1, Migut.K00260.1